Pathway: Histidine metabolism - Acidobacterium capsulatum
KEGG pathway aca00340
Organism: Acidobacterium capsulatum (Prokaryotes > Bacteria > Acidobacteriota > Acidobacterium)
Genes are placed on KEGG's reference pathway by orthology. The organism may not use every step.
Class: Metabolism > Amino acid metabolism

Histidine biosynthesis, PRPP => histidine (module M00026, partly present):
Step 1: 5-Phospho-alpha-D-ribose 1-diphosphate <=> 1-(5-Phospho-D-ribosyl)-ATP. 1-(5-Phospho-D-ribosyl)-ATP + Diphosphate <=> ATP + 5-Phospho-alpha-D-ribose 1-diphosphate (R01071, EC 2.4.2.17). Catalysed by ATP phosphoribosyltransferase: hisG (ACP_2341).
Step 2: 1-(5-Phospho-D-ribosyl)-ATP => Phosphoribosyl-AMP. Reaction R04035. No gene is listed for this step.
Step 3: Phosphoribosyl-AMP => 5-(5-Phospho-D-ribosylaminoformimino)-1-(5-phosphoribosyl)-imidazole-4-carboxamide. Phosphoribosyl-AMP + H2O <=> 5-(5-Phospho-D-ribosylaminoformimino)-1-(5-phosphoribosyl)-imidazole-4-carboxamide (R04037, EC 3.5.4.19). Catalysed by phosphoribosyl-AMP cyclohydrolase: ACP_2342.
Step 4: 5-(5-Phospho-D-ribosylaminoformimino)-1-(5-phosphoribosyl)-imidazole-4-carboxamide <=> N-(5'-Phospho-D-1'-ribulosylformimino)-5-amino-1-(5''-phospho-D-ribosyl)-4-imidazolecarboxamide (R04640, EC 5.3.1.16). Catalysed by phosphoribosylformimino-5-aminoimidazole carboxamide ribotide isomerase: ACP_2335.
Step 5: N-(5'-Phospho-D-1'-ribulosylformimino)-5-amino-1-(5''-phospho-D-ribosyl)-4-imidazolecarboxamide => D-erythro-1-(Imidazol-4-yl)glycerol 3-phosphate. N-(5'-Phospho-D-1'-ribulosylformimino)-5-amino-1-(5''-phospho-D-ribosyl)-4-imidazolecarboxamide + L-Glutamine <=> D-erythro-1-(Imidazol-4-yl)glycerol 3-phosphate + 1-(5'-Phosphoribosyl)-5-amino-4-imidazolecarboxamide + L-Glutamate (R04558, EC 4.3.2.10). Catalysed by imidazole glycerol-phosphate synthase subunit HisF: hisF (ACP_2336); imidazole glycerol-phosphate synthase subunit HisH: hisH (ACP_2337).
Step 6: D-erythro-1-(Imidazol-4-yl)glycerol 3-phosphate => 3-(Imidazol-4-yl)-2-oxopropyl phosphate. D-erythro-1-(Imidazol-4-yl)glycerol 3-phosphate <=> 3-(Imidazol-4-yl)-2-oxopropyl phosphate + H2O (R03457, EC 4.2.1.19). Catalysed by imidazoleglycerol-phosphate dehydratase: hisB (ACP_2338).
Step 7: 3-(Imidazol-4-yl)-2-oxopropyl phosphate <=> L-Histidinol phosphate. L-Histidinol phosphate + 2-Oxoglutarate <=> 3-(Imidazol-4-yl)-2-oxopropyl phosphate + L-Glutamate (R03243, EC 2.6.1.9). Catalysed by histidinol-phosphate aminotransferase: hisC (ACP_2339).
Step 8: L-Histidinol phosphate => L-Histidinol. Reaction R03013. No gene is listed for this step.
Step 9: L-Histidinol => L-Histidinal. L-Histidinol + NAD+ <=> L-Histidinal + NADH + H+ (R03012, EC 1.1.1.23). Catalysed by histidinol dehydrogenase: hisD (ACP_2340).
Step 10: L-Histidinal => L-Histidine. L-Histidinal + H2O + NAD+ <=> L-Histidine + NADH + H+ (R01163, EC 1.1.1.23). Catalysed by histidinol dehydrogenase: hisD.

Further reactions:
L-Histidine => Urocanate. L-Histidine <=> Urocanate + Ammonia (R01168, EC 4.3.1.3). Catalysed by histidine ammonia-lyase: hutH (ACP_3026).
N-Formimino-L-glutamate <=> L-Glutamate. 5-Formiminotetrahydrofolate + L-Glutamate <=> Tetrahydrofolate + N-Formimino-L-glutamate (R02287, EC 2.1.2.5). Catalysed by glutamate formiminotransferase / 5-formyltetrahydrofolate cyclo-ligase: ftcD (ACP_0519).
L-Histidine => Hercynine. L-Histidine + 3 S-Adenosyl-L-methionine + H+ <=> Hercynine + 3 S-Adenosyl-L-homocysteine (R01169, EC 2.1.1.44). Catalysed by L-histidine Nalpha-methyltransferase: ACP_1953.
Imidazole-4-acetaldehyde => Imidazole-4-acetate. Imidazole-4-acetaldehyde + NAD+ + H2O <=> Imidazole-4-acetate + NADH + H+ (R04065, EC 1.2.1.3). Catalysed by aldehyde dehydrogenase (NAD+): ACP_3483.
